Organism: Branchiostoma belcheri. Proteins placed by automatic annotation (unreviewed entries).

Sub-pathway: UDP-alpha-D-glucuronate from UDP-alpha-D-glucose
Step 1 of 1: UDP-glucose 6-dehydrogenase (EC 1.1.1.22). Genes: LOC109486573 (A0A6P4ZXS6)
  UDP-alpha-D-glucose + 2 NAD(+) + H2O = UDP-alpha-D-glucuronate + 2 NADH + 3 H(+) [RHEA:23596]

Pathway: UDP-alpha-D-glucuronate biosynthesis (nucleotide-sugar biosynthesis) in Branchiostoma belcheri.
